Organism: Homo sapiens
Evidence: text mining, prediction, high-throughput screens or automatic expansion of pathway diagrams; not curated as such by hand

Text-mined or predicted regulation:
1. Transcription factors without a cited paper, each regulates transcription of [this gene product]: CEBPA, CTCF, E2F4, EGR1, FOXA1, GATA3, HNF4A, SOX2, TFAP2C [PAZAR, DoRothEA confidence D]; CTCFL, CXXC4, E2F1, FOXP2, ZFX [ReMap, DoRothEA confidence D]; ETS1 [ARACNe-GTEx, PAZAR, DoRothEA confidence D]; KMT2A [ARACNe-GTEx, ReMap, DoRothEA confidence C]

Target: CNOT6L
Identifier: Q96LI5
Protein name: CCR4-NOT transcription complex subunit 6-like